Organism: Populus trichocarpa
Source: MapMan bin assignment (PLAZA 5.0)

Genes assigned to this bin (1):
- LOC18102488 (DNA repair protein XRCC4)

MapMan bin: DNA damage response > nonhomologous end-joining (NHEJ) repair > LIG4-XRCC4 ligase complex > component XRCC4
Identifier: 14.4.3.2
Parent bin: DNA damage response > nonhomologous end-joining (NHEJ) repair > LIG4-XRCC4 ligase complex
